Target: INSM1
Organism: Homo sapiens
Evidence: text mining, prediction, high-throughput screens or automatic expansion of pathway diagrams; not curated as such by hand
Identifier: Q01101
Protein name: Insulinoma-associated protein 1

Text-mined or predicted regulation:
1. AHR (Aryl hydrocarbon receptor) induces transcription of INSM1 [ExTRI; PMID 1652054, 8380231]
2. E2F4 (Transcription factor E2F4) regulates transcription of INSM1 [HTRIdb, PAZAR, DoRothEA confidence D; PMID 17531812]
3. FOXN1 (Forkhead box protein N1) induces transcription of INSM1 [ExTRI; PMID 19604042]
4. Transcription factors without a cited paper, each regulates transcription of INSM1: CEBPA, CTCF, EGR1 [PAZAR, DoRothEA confidence D]